Lipoprotein biosynthesis (diacylglyceryl transfer) in Candidatus Kinetoplastidibacterium crithidiae TCC036E

Class: Protein modification. Proteins placed by automatic annotation (unreviewed entries).

Member: phosphatidylglycerol--prolipoprotein diacylglyceryl transferase (EC 2.5.1.145). Genes: lgt (CDEE_0001, M1LUT6)
  L-cysteinyl-[prolipoprotein] + a 1,2-diacyl-sn-glycero-3-phospho-(1'-sn-glycerol) = an S-1,2-diacyl-sn-glyceryl-L-cysteinyl-[prolipoprotein] + sn-glycerol 1-phosphate + H(+) [RHEA:56712]
